Pathway: Streptomycin biosynthesis - Campylobacter hepaticus
KEGG pathway chw00521
Organism: Campylobacter hepaticus (Prokaryotes > Bacteria > Campylobacterota > Campylobacter)
Derived from the reference map by orthology, which does not show that the pathway is active here.
Only part of this genome's gene assignments is listed here.
Class: Metabolism > Biosynthesis of other secondary metabolites

## Reactions
* D-Glucose => D-Glucose 6-phosphate. ATP + D-Glucose <=> ADP + D-Glucose 6-phosphate (R00299, EC 2.7.1.2). Catalysed by glucokinase: A2J15_002975.
